Carbohydrate-active enzymes of one genome, by CAZy family (JGI protein ids).
Glycoside Hydrolases (GH) in 404 proteins; GlycosylTransferases (GT) in 81 proteins; Polysaccharide Lyases (PL) in 32 proteins; Carbohydrate Esterases (CE) in 64 proteins; Auxiliary Activitys (AA) in 130 proteins; Carbohydrate-Binding Modules (CBM) in 99 proteins

GH1 (1): 1250098
GH2 (5): 1406176; 1410787; 1331159; 1317952; 1406110
GH2+CBM42+CBM42 (2): 1266351; 1273786
GH3 (14): 1144499; 63162; 1224155; 1404360; 1245091; 1210932; 199589; 1170605; 1406150; 1252551; 1276403; 1223711; 1182516; 1329017
GH5 (37): 1275343; 1303748; 1250869; 1273308; 1323432; 1234052; 1222115; 1339132; 1208086; 1278431; 175635; 64877; 1230494; 1274739; 1276857; 1329379; 1404932; 82949; 1274844; 1273534; 1186235; 1228860; 1235571; 1336124; 1276689; 1274533; 1024338; 1333153; 1303621; 1229521; 139992; 1276417; 123838; 1219125; 164951; 1362370; 1271368
GH5+CBM1 (1): 124125
GH7 (2): 1317126; 1240515
GH7+CBM1 (4): 1228030; 1310233; 1233301; 199579
GH10 (2): 1405035; 1191612
GH11 (1): 1208688
GH11+CBM1 (2): 162872; 1262053
GH12 (1): 1188097
GH13 (5): 1026581; 165826; 1151488; 1370596; 1151562
GH13+CBM20 (2): 1273774; 1154746
GH13+GH133 (1): 1413814
GH13+GT5 (1): 1233706
GH15 (1): 1353153
GH15+CBM20 (1): 1275128
GH16 (41): 1410485; 1222736; 1307143; 1006954; 1310363; 1381537; 1102896; 1278269; 1143249; 1156740; 1192808; 1274272; 1328130; 1274218; 1223138; 64464; 1278203; 1278197; 1306325; 1175434; 1225614; 109653; 1235321; 1244864; 1211188; 1330090; 1182844; 75701; 171038; 1158486; 1305588; 1338368; 1327113; 1305584; 1323654; 1165895; 1415046; 1157348; 1405091; 1408718; 1313623
GH17 (7): 1253582; 136036; 1275594; 1356532; 1201313; 1276442; 1271989
GH18 (28): 1275777; 1161139; 165145; 1324652; 1156359; 1406390; 1145811; 1331415; 171101; 1176779; 1369938; 1172365; 1273573; 1174296; 173595; 1027036; 1169451; 1008459; 1174455; 1009009; 1259147; 177940; 1157349; 1245289; 1325905; 1195577; 1181870; 1144389
GH18+CBM5 (6): 1214903; 1275087; 1273033; 1275235; 1246471; 1026816
GH18+CBM5+CBM5 (1): 1249013
GH20 (5): 1229103; 1221494; 1328963; 1343382; 1302918
GH23 (2): 1238963; 1274961
GH25 (1): 1145703
GH27 (5): 177753; 1413373; 1154064; 1415841; 1414087
GH28 (12): 1215716; 146384; 1340596; 132904; 1309351; 137997; 137162; 1314644; 1241153; 199569; 1325559; 67118
GH28+CBM1 (1): 199574
GH29 (3): 1242169; 1279012; 1277456
GH30+CBM1 (1): 1375217
GH31 (11): 1271626; 1407102; 1415423; 1358942; 1326429; 1174614; 1124381; 1214582; 134714; 1235456; 1413787
GH32 (2): 1333234; 1172377
GH35 (6): 1162650; 1224579; 1232671; 1305401; 1183633; 1330483
GH37 (3): 1276647; 1341549; 1411927
GH38 (1): 1178449
GH43 (25): 1329569; 1160452; 1380796; 174283; 1265835; 75367; 1413448; 1314923; 1215808; 1332536; 156255; 1149087; 136680; 1178307; 1349713; 1406281; 1252796; 1236502; 1313597; 1215806; 199637; 1173431; 1361934; 1180823; 59019
GH43+CBM35 (2): 1366411; 1413674
GH43+CBM91 (2): 68582; 1328463
GH44 (1): 1219004
GH45 (2): 1408761; 158132
GH45+CBM1 (1): 1353358
GH47 (12): 1156754; 1208165; 1307242; 1274010; 1327347; 1275917; 1275740; 1166409; 1408305; 1275671; 1274011; 133497
GH51 (3): 1323127; 67053; 1304771
GH52 (1): 1241722
GH53 (1): 1412777
GH55 (5): 1277148; 1227774; 1250597; 1336878; 1214669
GH63 (1): 1205557
GH71 (8): 1271335; 115910; 1191937; 1215586; 164609; 1329433; 1271967; 1278268
GH71+GH71+GH71 (1): 1408141
GH72+CBM43 (1): 1271490
GH74+CBM1 (1): 1323608
GH75 (3): 1412862; 1169498; 1312227
GH76 (1): 1326499
GH78 (4): 1408342; 1409998; 1415630; 1225562
GH79 (13): 1410427; 1238846; 1272356; 1229170; 1410430; 1326511; 140062; 1240291; 1351377; 1413721; 1276953; 1163864; 1235239
GH81 (2): 1313289; 1244341
GH81+CBM92+CBM92 (1): 1415900
GH81+CBM92+CBM92+CBM92 (2): 1239826; 1415901
GH85 (1): 1413065
GH88 (2): 1410223; 1410594
GH89 (1): 1155382
GH92 (7): 1409811; 1156365; 1222452; 1249350; 1408351; 142779; 1274040
GH93 (1): 1409347
GH94 (1): 1202821
GH95 (1): 1214062
GH105 (3): 1327991; 1238422; 1327992
GH114 (4): 1273581; 1088467; 1153433; 1407641
GH115 (2): 184728; 1328528
GH125 (1): 1273076
GH128 (9): 66529; 1324737; 1208667; 1238858; 1173695; 1265043; 1316786; 57561; 1333530
GH131+CBM1 (1): 1361881
GH135 (2): 1308752; 1213500
GH152 (11): 1309675; 1244716; 1217337; 1158079; 1276660; 1215339; 1208925; 1172718; 1327101; 1180001; 1194128
GH154 (1): 1241049
GH184+CBM50 (2): 1359842; 1276500
GH195 (2): 1404265; 175010
GHnc (19): 114956; 1273100; 1275374; 1238276; 1323060; 1172756; 1327284; 158667; 1200113; 1261705; 1339362; 1237419; 1147868; 1408855; 1232429; 1405069; 1242056; 1329654; 1413041
GHnc+CBM50 (6): 1354530; 1010754; 165312; 1308805; 1178070; 1277118
GHnc+CBM50+CBM50 (2): 1238256; 1020258
GHnc+GHnc (1): 1328552
GT1 (8): 1302396; 1348616; 1308250; 1274217; 1368822; 1305952; 1159117; 1242014
GT2 (13): 1323641; 72585; 1148738; 1274305; 99027; 1407760; 1328877; 1412356; 1199237; 1237014; 1323928; 1216444; 105208
GT3 (1): 1200588
GT4 (8): 1335350; 1174728; 1277875; 1180795; 1201361; 1194984; 1328221; 1314008
GT8 (5): 1229709; 1326192; 1202491; 1220875; 1363308
GT15 (2): 1249913; 133809
GT17 (1): 1410754
GT20 (3): 1308409; 1274074; 1404536
GT21 (1): 1206292
GT22 (3): 1346576; 1326143; 156353
GT24 (1): 1005439
GT31 (3): 1199894; 1328360; 1362856
GT32 (1): 1148705
GT33 (1): 1199420
GT35 (1): 1259150
GT39 (3): 1246950; 1021714; 1305739
GT41 (1): 1410426
GT48 (4): 1089658; 1239182; 1409849; 1364324
GT50 (1): 1327821
GT57 (2): 1220417; 1148061
GT58 (1): 1407223
GT59 (1): 1227951
GT66 (1): 1251547
GT69 (6): 82668; 1222089; 1250255; 1277898; 1271693; 1154960
GT76 (1): 55366
GT90 (2): 1233279; 56215
GTnc (5): 103825; 1018138; 1249111; 1273638; 1249120
PL1 (2): 1333002; 133561
PL3 (1): 1178190
PL4 (1): 138736
PL7 (1): 1274677
PL8 (2): 1242392; 1244861
PL14 (14): 1151453; 1247061; 1354763; 1278472; 170532; 1275588; 1153513; 1217213; 1238496; 1409352; 1226155; 1331524; 1203741; 1272868
PL26 (1): 1278033
PL35 (2): 1252593; 1276681
PL38 (6): 1317091; 1329879; 1022504; 1206483; 171378; 1161319
PL42 (2): 1240255; 1310103
CE1 (2): 1179104; 1230152
CE1+CBM1 (1): 1412283
CE3 (3): 1331848; 1332710; 1224388
CE4 (12): 67166; 1276912; 1228173; 1306044; 1181801; 1276914; 1271404; 1276913; 1228008; 1344797; 178945; 1213988
CE5 (1): 1262766
CE5+CBM1 (2): 1237510; 1308365
CE8 (3): 1305808; 1303233; 1272039
CE9 (1): 1272352
CE12 (2): 1272579; 1408105
CE15 (3): 1155917; 1240413; 1147865
CE15+CBM1 (1): 1325771
CE16 (26): 199608; 1222844; 1320962; 199605; 1226532; 1276795; 173316; 173089; 1207274; 1154773; 1327475; 1211716; 1327474; 1234746; 199615; 199616; 1191989; 1245567; 1273751; 1191905; 1233445; 1407758; 1407913; 166462; 1207307; 1407919
CEnc (4): 1196529; 1170562; 1161301; 1370308
AA1 (10): 1344670; 1157011; 1279001; 160135; 1247759; 1275636; 1348564; 1242522; 1216112; 1328769
AA2 (20): 1174921; 172093; 166460; 1246082; 1191998; 1218302; 1330207; 1175235; 1219710; 1356050; 1355620; 174212; 1144678; 1348139; 1174984; 1313929; 1351625; 173267; 1361155; 1274491
AA3 (47): 1359580; 1264125; 136779; 65829; 1278824; 167308; 1410445; 1191445; 1328499; 1184950; 138513; 1238758; 1185088; 176003; 70831; 1272918; 1263503; 1208833; 1359328; 1274151; 1332730; 1353711; 1222585; 1331688; 160758; 1146486; 1222579; 1236104; 1337256; 1183201; 1369064; 1276688; 1162874; 186357; 1408512; 1410675; 1275244; 1162468; 1350082; 1043718; 1309859; 1248952; 1321951; 1276842; 168366; 1277777; 1248956
AA3+CBM1 (2): 1328312; 1407644
AA5 (9): 1275831; 1362407; 1316077; 64772; 1332276; 1330870; 1223180; 1271771; 1277261
AA6 (4): 110198; 1406549; 1199621; 1275523
AA8+AA3 (1): 1329463
AA9 (14): 1346206; 1355442; 1220240; 1168752; 1143535; 1273758; 1200152; 165660; 120993; 76025; 1411345; 1242411; 1348548; 1335541
AA9+CBM1 (5): 1413064; 1413874; 1352721; 199593; 140513
AA12 (3): 1315001; 1206147; 1312792
AA12+CBM1 (1): 88830
AA14 (10): 1355082; 170377; 1244154; 1218539; 1245883; 1314908; 1160925; 1222315; 1185068; 1409359
AA16 (3): 1233956; 1225953; 184447
CBM1 (5): 156486; 1313391; 1208279; 1214330; 175724
CBM1+CBM1 (1): 1201389
CBM1+CBM1+CBM1+CBM1+CBM1+CBM1 (1): 1329318
CBM1+CE15 (2): 1150552; 1151471
CBM1+CE16 (1): 1278865
CBM1+GH10 (2): 1376739; 1346213
CBM1+GH12 (1): 1350560
CBM1+GH5 (3): 1148144; 138514; 1163753
CBM1+GH6 (2): 1175661; 1335548
CBM5 (2): 1005361; 1273973
CBM12 (2): 1252506; 1309229
CBM13+CBM13 (2): 1276359; 1310979
CBM18+GH16 (1): 1271690
CBM20 (1): 1273577
CBM21 (3): 1149630; 1250152; 1217681
CBM35 (1): 1259480
CBM48 (2): 20347; 1220484
CBM48+GH13 (1): 1232241
CBM50 (5): 1317467; 184054; 121428; 1175239; 1276618
CBM50+CBM50 (3): 1360147; 184049; 1250547
CBM50+CBM50+CBM50+CBM50+CBM50+CBM50+CBM50+CBM50 (2): 1274612; 1363399
CBM50+GH18 (1): 1323793
CBM92+CBM92+CBM92+CBM92 (1): 1026957

Together, these records describe Auricularia subglabra (Aurde3_1).